A KEGG organism pathway
Organism: Actinoplanes friuliensis (Prokaryotes > Bacteria > Actinomycetota > Actinoplanes)
Genes are placed on KEGG's reference pathway by orthology. The organism may not use every step.

Reactions:
di-trans,poly-cis-Undecaprenyl diphosphate => di-trans,poly-cis-Undecaprenyl phosphate. di-trans,poly-cis-Undecaprenyl diphosphate + H2O <=> di-trans,poly-cis-Undecaprenyl phosphate + Orthophosphate (R05627, EC 3.6.1.27). Catalysed by undecaprenyl-diphosphatase: AFR_21310.
N-Acetyl-alpha-D-glucosaminyl-diphospho-ditrans,octacis-undecaprenol + UDP-N-acetyl-D-mannosamine => N-Acetyl-beta-D-mannosaminyl-(1->4)-N-acetyl-alpha-D-glucosaminyl-diphospho-ditrans,octacis-undecaprenol. UDP-N-acetyl-D-mannosamine + N-Acetyl-alpha-D-glucosaminyl-diphospho-ditrans,octacis-undecaprenol <=> N-Acetyl-beta-D-mannosaminyl-(1->4)-N-acetyl-alpha-D-glucosaminyl-diphospho-ditrans,octacis-undecaprenol + UDP (R06129, EC 2.4.1.187). Catalysed by N-acetylglucosaminyldiphosphoundecaprenol N-acetyl-beta-D-mannosaminyltransferase: AFR_05165, AFR_00255.
CDP-glycerol + 4-O-[(2R)-1-Glycerophospho]-N-acetyl-beta-D-mannosaminyl-(1->4)-N-acetyl-alpha-D-glucosaminyl-diphospho-ditrans,octacis-undecaprenol => PolyGroP-WTA. n CDP-glycerol + 4-O-[(2R)-1-Glycerophospho]-N-acetyl-beta-D-mannosaminyl-(1->4)-N-acetyl-alpha-D-glucosaminyl-diphospho-ditrans,octacis-undecaprenol <=> n CMP + PolyGroP-WTA (R12861, EC 2.7.8.12). Catalysed by CDP-glycerol glycerophosphotransferase: AFR_02250, AFR_39485.
UDP-D-glucose + 1,2-Diacyl-sn-glycerol => alpha-Glc-DAG. UDP-D-glucose + 1,2-Diacyl-sn-glycerol <=> UDP + alpha-Glc-DAG (R12902, EC 2.4.1.337). Catalysed by 1,2-diacylglycerol 3-alpha-glucosyltransferase: AFR_17905.

Other genes on the map:
AFR_22610: cell envelope-related transcriptional attenuator [K01005; EC 2.7.8.-]
AFR_37330: cell envelope-related transcriptional attenuator [K01005; EC 2.7.8.-]
AFR_04965: putative cell envelope-related transcriptional attenuator [K01005; EC 2.7.8.-]

Name of this pathway: Teichoic acid biosynthesis - Actinoplanes friuliensis
KEGG pathway afs00552
Class: Metabolism > Glycan biosynthesis and metabolism

Teichoic acids (TAs) are a class of cell surface glycopolymers found in the cell wall of Gram-positive bacteria. They are anionic polymers consisting of glycerol phosphate (GroP) or ribitol phosphate (RboP) repeat units linked by phosphodiester bonds. There are two types of teichoic acids: wall teichoic acid (WTA), which is attached to peptidoglycan by a disaccharide linkage unit, and lipoteichoic acid (LTA), which is attached to the plasma membrane by the Glc-DAG anchor. The repat units of both WTA and LTA may further be modified by glycosyl residues and/or D-alanine esters, generating structural variations.
